Pathway: altered insulin responsive facilitative sugar transporter mediated glucose transport pathway
Species: Mus musculus
Database: Rat Genome Database Pathway Ontology annotations
Description: An insulin responsive facilitative sugar transporter mediated glucose transport pathway that deviates from what its normal course should be. Alterations in the pathway can manifest in insulin resistance, a hallmark of type 2 diabetes.
Identifier: PW:0000692
Parent terms: is a insulin responsive facilitative sugar transporter mediated glucose transport pathway; is a altered facilitative sugar transporter mediated glucose transport pathway
Evidence codes: ISO sequence orthology

Genes annotated directly (2):
- Akt2 (Akt serine/threonine kinase 2): ISO PMID:21979934
- Tbc1d4 (TBC1 domain family, member 4): ISO PMID:19470471
